Reactions without an EC number in the metabolic network rhea_ALIF1 of Aliivibrio fischeri (strain ATCC 700601 / ES114) (Vibrio fischeri)

- H(+) (translocated) <=> H(+) [generic compartment 1]
- N(7)-methyl-GTP + H2O <=> diphosphate + N(7)-methyl-GMP + H(+) [generic compartment 1]. Genes: VF_RS09090
- S-adenosyl-L-methionine + prephenate <=> carboxy-S-adenosyl-L-methionine + 3-phenylpyruvate + H2O [generic compartment 1]. Genes: cmoA
- (3R)-hydroxydecanoyl-[ACP] <=> (2E)-decenoyl-[ACP] + H2O [generic compartment 1]. Genes: fabA
- 2 oxidized [nitric oxide reductase rubredoxin domain] + NADH <=> 2 reduced [nitric oxide reductase rubredoxin domain] + NAD(+) [generic compartment 1]. Genes: norW
- S-sulfanyl-L-cysteinyl-[cysteine desulfurase] + [ThiS sulfur-carrier protein]-C-terminal Gly-Gly-AMP + AH2 <=> L-cysteinyl-[cysteine desulfurase] + AMP + [ThiS sulfur-carrier protein]-C-terminal-Gly-aminoethanethioate + A [generic compartment 1]. Genes: thiI
- uridine(341) in tmRNA + S-adenosyl-L-methionine <=> 5-methyluridine(341) in tmRNA + S-adenosyl-L-homocysteine [generic compartment 1]. Genes: trmA
- [protein-PII]-L-tyrosine + UMP <=> [protein-PII]-uridylyl-L-tyrosine + H2O [generic compartment 1]. Genes: glnD
- 5-hydroxyuridine(34) in tRNA + carboxy-S-adenosyl-L-methionine <=> 5-carboxymethoxyuridine(34) in tRNA + S-adenosyl-L-homocysteine [generic compartment 1]. Genes: cmoB
- N(6),N(6),N(6)-trimethyl-L-lysyl-[protein] + 3 S-adenosyl-L-homocysteine <=> L-lysyl-[protein] + 3 S-adenosyl-L-methionine [generic compartment 1]. Genes: prmA
- cytidine(32) in tRNA + S-sulfanyl-L-cysteinyl-[cysteine desulfurase] + AH2 + ATP <=> L-cysteinyl-[cysteine desulfurase] + 2-thiocytidine(32) in tRNA + diphosphate + AMP + A [generic compartment 1]. Genes: ttcA
- a tRNA with a 3' CCA end + 2 CTP + ATP <=> 3 diphosphate + a tRNA with a 3' CCACCA end [generic compartment 1]. Genes: VF_RS11665
- [protein]-peptidylproline (omega=0) <=> [protein]-peptidylproline (omega=180) [generic compartment 1]. Genes: surA or tig
